Organism: Formosa sediminum. Proteins placed by automatic annotation (unreviewed entries).

Sub-pathway: L-serine from 3-phospho-D-glycerate
Step 2 of 3: phosphoserine transaminase (EC 2.6.1.52). Genes: serC (FNB79_13970, A0A516GU26)
  O-phospho-L-serine + 2-oxoglutarate = 3-phosphooxypyruvate + L-glutamate [RHEA:14329]
  4-(phosphooxy)-L-threonine + 2-oxoglutarate = (R)-3-hydroxy-2-oxo-4-phosphooxybutanoate + L-glutamate [RHEA:16573]
Step 3 of 3: phosphoserine phosphatase (EC 3.1.3.3). Genes: serB (FNB79_12895, A0A516GTH1)
  O-phospho-D-serine + H2O = D-serine + phosphate [RHEA:24873]
  O-phospho-L-serine + H2O = L-serine + phosphate [RHEA:21208]

Pathway: L-serine biosynthesis (amino-acid biosynthesis) in Formosa sediminum.
